Phosphotransferase system (PTS) - Pseudochrobactrum sp. XF203
KEGG pathway psxf02060
Organism: Pseudochrobactrum sp. XF203 (Prokaryotes > Bacteria > Alphaproteobacteria > Pseudochrobactrum)
Derived from the reference map by orthology, which does not show that the pathway is active here.
Class: Environmental Information Processing > Membrane transport

The phosphoenolpyruvate (PEP)-dependent phosphotransferase system (PTS) is a major mechanism used by bacteria for uptake of carbohydrates, particularly hexoses, hexitols, and disaccharides, where the source of energy is from PEP. The PTS consists of two general components, enzyme I (EI) and histidine phosphocarrier protein (HPr), and of membrane-bound sugar specific permeases (enzymes II). Each enzyme II (EII) complex consists of one or two hydrophobic integral membrane domains (domains C and D) and two hydrophilic domains (domains A and B). EII complexes may exist as distinct proteins or as a single multidomain protein. The PTS catalyzes the uptake of carbohydrates and their conversion into their respective phosphoesters during transport. There are four successive phosphoryl transfers in the PTS. Initial autophosphorylation of EI, using PEP as a substrate, is followed by transfer of the phosphoryl group from EI to HPr. EIIA catalyzes the self-phosphoryl transfer from HPr after which the phosphoryl group is transferred to histidine or cysteine residues of EIIB. The sugar is transported through the membrane-bound EIIC and is phosphorylated by the appropriate sugar-specific EIIB.

[Interactions and regulation (reference wiring, genes placed by orthology)]
- ptsP activates LDL70_15220 [ptsH] by phosphorylation.
- LDL70_15220 [ptsH] activates LDL70_15215 [manXa], the complex of LDL70_01775 [srlE] + LDL70_01780 [srlB] + LDL70_01770 [srlA] and the complex of LDL70_01725 [gatB] + LDL70_01735 [gatC] + LDL70_01730 [gatA] by phosphorylation.
- LDL70_15215 [manXa] is linked to D-Mannose 6-phosphate (relation type not given).
- The complex of LDL70_01725 [gatB] + LDL70_01735 [gatC] + LDL70_01730 [gatA] is linked to Galactitol 1-phosphate (relation type not given).
- The complex of LDL70_01775 [srlE] + LDL70_01780 [srlB] + LDL70_01770 [srlA] is linked to Sorbitol 6-phosphate (relation type not given).
- D-Mannose is linked to LDL70_15215 [manXa] (relation type not given).
- Nitrogen is linked to ptsN (relation type not given).
- D-Sorbitol is linked to the complex of LDL70_01775 [srlE] + LDL70_01780 [srlB] + LDL70_01770 [srlA] (relation type not given).
- Galactitol is linked to the complex of LDL70_01725 [gatB] + LDL70_01735 [gatC] + LDL70_01730 [gatA] (relation type not given).

[Genes]
- ptsN (LDL70_00715): (GenBank) PTS IIA-like nitrogen regulatory protein PtsN [K02806; EC 2.7.1.-]
- LDL70_01725: PTS sugar transporter subunit IIB [K02774; EC 2.7.1.200]
- LDL70_01730: PTS sugar transporter subunit IIA [K02773; EC 2.7.1.200]
- LDL70_01735: PTS sugar transporter subunit IIC [K02775]
- LDL70_01770: PTS glucitol/sorbitol transporter subunit IIC [K02783]
- LDL70_01775: PTS glucitol/sorbitol transporter subunit IIB [K02782; EC 2.7.1.198]
- LDL70_01780: PTS cellobiose transporter subunit IIB [K02781; EC 2.7.1.198]
- ptsP (LDL70_01785): (GenBank) phosphoenolpyruvate--protein phosphotransferase [K08483; EC 2.7.3.9]
- ptsP (LDL70_12845): (GenBank) phosphoenolpyruvate--protein phosphotransferase [K08484; EC 2.7.3.9]
- LDL70_15215: PTS sugar transporter subunit IIA [K02793; EC 2.7.1.191]
- LDL70_15220: HPr family phosphocarrier protein [K02784]

[Compounds on the reference map, across all species]
Pyruvate; D-Glucose; Ascorbate; Phosphoenolpyruvate; Sucrose; D-Glucose 6-phosphate; D-Fructose; D-Galactose; N-Acetyl-D-glucosamine; D-Mannose; Cellobiose; Maltose; Lactose; D-Mannose 6-phosphate; D-Glucosamine; D-Glucosamine 6-phosphate; D-Fructose 1,6-bisphosphate; N-Acetyl-D-glucosamine 6-phosphate; Mannitol; D-Mannitol 1-phosphate; alpha,alpha'-Trehalose 6-phosphate; Nitrogen; D-Sorbitol; alpha,alpha-Trehalose; D-Fructose 1-phosphate; Sorbitol 6-phosphate; D-Galactose 6-phosphate; N-Acetyl-D-galactosamine; Salicin; Sorbose; Chitobiose; Galactitol; D-Glucoside; D-Galactosamine; N-Acetylmuramate; Sorbose 1-phosphate; Maltose 6'-phosphate; 2-Amino-2-deoxy-D-gluconate; 6-Phospho-beta-D-glucosyl-(1,4)-D-glucose; Lactose 6'-phosphate; Arbutin; Arbutin 6-phosphate; Salicin 6-phosphate; Galactitol 1-phosphate; N-Acetyl-D-galactosamine 6-phosphate; D-Galactosamine 6-phosphate; 2-O-(alpha-D-Mannosyl)-D-glycerate; L-Ascorbate 6-phosphate; Fructoselysine; Fructoselysine 6-phosphate; Sucrose 6-phosphate; N-Acetylmuramic acid 6-phosphate; 2-O-(6-Phospho-alpha-mannosyl)-D-glycerate; D-Glucosaminate-6-phosphate; Glucoselysine; Glucoselysine-6-phosphate; N,N'-Diacetylchitobiose 6'-phosphate

[Related pathways]
- Fructose and mannose metabolism
